Cell cycle - Caulobacter - Roseomonas sp. FDAARGOS_362
KEGG pathway ros04112
Organism: Roseomonas sp. FDAARGOS_362 (Prokaryotes > Bacteria > Alphaproteobacteria > Roseomonas)
Genes are placed on KEGG's reference pathway by orthology. The organism may not use every step.
Class: Cellular Processes > Cell growth and death

## Interactions and regulation (reference wiring, genes placed by orthology)
* Key: -> activation, -| inhibition, => induced expression, =| repressed expression, --- binding, -+- dissociation, ..> indirect effect, -/- lost interaction, ... state change.
* CTJ15_05265 [dnaA] => CTJ15_21200 [dnaB]
* CTJ15_21105 [cckA] -> CTJ15_11725 [chpT] (phosphorylation)
* CTJ15_11725 [chpT] -> CTJ15_11710 [ctrA] (phosphorylation)
* CTJ15_11710 [ctrA] => CTJ15_23030 [ftsQ]; CTJ15_23020 [ftsZ]; ftsA; CTJ15_23055 [ftsW]; CTJ15_13665 [murG]/CTJ15_23050 [murG]; CTJ15_21520 [ccrM]; CTJ15_09545 [pleD]
* CTJ15_06840 [lon] -| CTJ15_21520 [ccrM]
* the complex of clpP + CTJ15_06835 [clpX] -| CTJ15_11710 [ctrA]

## Genes
* CTJ15_06840: endopeptidase La [K01338; EC 3.4.21.53]
* clpP (CTJ15_06830): ATP-dependent Clp endopeptidase, proteolytic subunit ClpP [K01358; EC 3.4.21.92]
* CTJ15_05265: chromosomal replication initiator protein DnaA [K02313]
* CTJ15_21200: replicative DNA helicase [K02314; EC 5.6.2.3]
* CTJ15_09545: PleD family two-component system response regulator [K02488; EC 2.7.7.65]
* CTJ15_13665: glycosyltransferase [K02563; EC 2.4.1.227]
* CTJ15_23050: UDP-N-acetylglucosamine--N-acetylmuramyl-(pentapeptide) pyrophosphoryl-undecaprenol N-acetylglucosamine transferase [K02563; EC 2.4.1.227]
* CTJ15_23020: cell division protein FtsZ [K03531]
* CTJ15_06835: ATP-dependent Clp protease ATP-binding subunit ClpX [K03544]
* CTJ15_23055: cell division protein FtsW [K03588; EC 2.4.99.28]
* CTJ15_23030: cell division protein FtsQ [K03589]
* ftsA (CTJ15_23025): cell division protein FtsA [K03590]
* rseP (CTJ15_07045): RIP metalloprotease RseP [K11749; EC 3.4.24.-]
* CTJ15_21520: site-specific DNA-methyltransferase [K13581; EC 2.1.1.72]
* CTJ15_11710: DNA-binding response regulator [K13584]
* CTJ15_21105: hybrid sensor histidine kinase/response regulator [K13587; EC 2.7.13.3]
* CTJ15_11725: hypothetical protein [K13588]
